# Cellular respiration > oxidative phosphorylation > cytochrome c

Organism: Micromonas commoda
Source: MapMan bin assignment (PLAZA 5.0)

Cellular respiration > oxidative phosphorylation > cytochrome c > cytochrome c protein (1):
- MCO03G210

Cellular respiration > oxidative phosphorylation > cytochrome c > CCHL cytochrome c maturation system (system III) (2):
- MCO04G098
- MCO05G066

Identifier: 2.4.4
Parent bin: Cellular respiration > oxidative phosphorylation
Child terms with annotated genes: Cellular respiration > oxidative phosphorylation > cytochrome c > cytochrome c protein (1); Cellular respiration > oxidative phosphorylation > cytochrome c > CCHL cytochrome c maturation system (system III) (2)
